# Polyamine metabolism > putrescine biosynthesis

Organism: Lactuca sativa
Source: MapMan bin assignment (PLAZA 5.0)

Polyamine metabolism > putrescine biosynthesis > plastidial/nuclear pathway (6):
- Lsat_1_v5_gn_1_59241
- Lsat_1_v5_gn_3_44201
- Lsat_1_v5_gn_3_89601
- Lsat_1_v5_gn_4_112840
- Lsat_1_v5_gn_4_67421
- Lsat_1_v5_gn_5_119361

Identifier: 8.1
Parent bin: Polyamine metabolism
Child terms with annotated genes: Polyamine metabolism > putrescine biosynthesis > plastidial/nuclear pathway (6)
